One subsystem of 472705.4 (emmamglass/ProbioticsAndWomensHealth), a genome-scale metabolic model of Pantoea conspicua: 17 reactions and 17 genes.
The model file names no subsystems; reactions are grouped by the subsystem or pathway that their identifiers have in BiGG, VMH, KEGG or MetaCyc, so a group may be only a fragment of its pathway.
Gene identifiers with a prefix, such as pagc:BEE12_10265, appear to be sequence matches in KEGG and can belong to other species.

reaction | equation | compartment | EC | gene rule | PMID
(2R,3S)-3-isopropylmalate:NAD+ oxidoreductase | 3-Isopropylmalate + NAD ⇌ 2-isopropyl-3-oxosuccinate + NADH + H+ | cytosol | 1.1.1.85 | pagc:BEE12_10265 | -
Dihydroxy-Acid Dehydratase | 2,3-Dihydroxy-3-methylvalerate → H2O + 3MOP | cytosol | 4.2.1.9 | pva:Pvag_3108 | -
(S)-2-acetolactate pyruvate-lyase (carboxylating) | 2 Pyruvate + H+ → CO2 + (2S)-2-hydroxy-2-methyl-3-oxobutanoate | cytosol | 2.2.1.6, 4.1.3.18 | pagc:BEE12_10280 or pagc:BEE12_06020 or rub:GBA63_11955 or pao:Pat9b_0651 or pagg:AL522_03240 or pva:Pvag_3110 | -
(R)-2,3-Dihydroxy-3-methylbutanoate:NADP+ oxidoreductase (isomerizing) | NADPH + H+ + (2S)-2-hydroxy-2-methyl-3-oxobutanoate ⇌ NADP + (2R)-2,3-dihydroxy-3-methylbutanoate | cytosol | 1.1.1.86 | pagc:BEE12_05990 | -
(R)-2,3-Dihydroxy-3-methylbutanoate hydro-lyase | (2R)-2,3-dihydroxy-3-methylbutanoate → H2O + 3-Methyl-2-oxobutanoate | cytosol | 4.2.1.9 | pva:Pvag_3108 | -
2-Isopropylmalate Synthase | 3-Methyl-2-oxobutanoate + H2O + Acetyl-CoA → 2-Isopropylmalate + CoA + H+ | cytosol | 2.3.3.13, 4.1.3.12 | pagc:BEE12_16290 or csci:HDCHBGLK_03218 or pagc:BEE12_10270 | -
Isopropylmalate Isomerase | 2-Isopropylmalate ⇌ 2-Isopropylmaleate + H2O | cytosol | 4.2.1.33 | pva:Pvag_0106 or pva:Pvag_0105 | -
Isopropylmalate Isomerase | 3-Isopropylmalate ⇌ H2O + 2-Isopropylmaleate | cytosol | 4.2.1.33 | pva:Pvag_0106 or pva:Pvag_0105 | -
Valine--Pyruvate Aminotransferase | L-Valine + Pyruvate ⇌ L-Alanine + 3-Methyl-2-oxobutanoate | cytosol | 2.6.1.66 | pey:EE896_00105 or lhk:LHK_02491 or pagg:AL522_17570 | -
(S)-2-Acetolactate methylmutase | (2S)-2-hydroxy-2-methyl-3-oxobutanoate ⇌ 2-Oxo-3-hydroxyisovalerate | cytosol | 1.1.1.86, 5.4.99.3 | pagc:BEE12_05990 | -
(R)-2,3-Dihydroxy-3-methylbutanoate:NADP+ oxidoreductase | NADP + 2,3-Dihydroxy-isovalerate ⇌ NADPH + H+ + 2-Oxo-3-hydroxyisovalerate | cytosol | 1.1.1.86 | pagc:BEE12_05990 | -
(R)-2-Methylmalate Hydro-Lyase | D-Citramalate ⇌ H2O + Citraconate | cytosol | 4.2.1.35 | pva:Pvag_0106 or pva:Pvag_0105 | -
2-methylmaleate hydratase | Citraconate + H2O ⇌ D-erythro-3-Methylmalate | cytosol | - | pva:Pvag_0106 or pva:Pvag_0105 | -
(2R,3S)-3-methylmalate:NAD+ oxidoreductase | D-erythro-3-Methylmalate + NAD → NADH + CO2 + 2-Oxobutyrate | cytosol | 1.1.1.85 | pagc:BEE12_10265 | -
Acetolactate Synthase | Pyruvate + H+ + 2-Oxobutyrate ⇌ CO2 + 2-Aceto-2-hydroxybutanoate | cytosol | 2.2.1.6 | pagc:BEE12_10280 or pagc:BEE12_06020 or rub:GBA63_11955 or pao:Pat9b_0651 or pagg:AL522_03240 or pva:Pvag_3110 | -
(S)-2-Aceto-2-hydroxybutanoate:NADP+ oxidoreductase (isomerizing) | 2-Aceto-2-hydroxybutanoate ⇌ (R)-3-Hydroxy-3-methyl-2-oxopentanoate | cytosol | 1.1.1.86, 5.4.99.3 | pagc:BEE12_05990 | -
(R)-2,3-Dihydroxy-3-methylpentanoate:NADP+ oxidoreductase | NADP + 2,3-Dihydroxy-3-methylvalerate ⇌ NADPH + H+ + (R)-3-Hydroxy-3-methyl-2-oxopentanoate | cytosol | 1.1.1.86 | pagc:BEE12_05990 | -

Subsystem: Valine, leucine and isoleucine biosynthesis